# Protein modification > phosphorylation > TKL protein kinase superfamily > protein kinase (LRR-V)

Organism: Oryza sativa Kitaake
Source: MapMan bin assignment (PLAZA 5.0)

Genes assigned to this bin (9):
OsKitaake02g070600, OsKitaake10g081700, OsKitaake09g197600, OsKitaake02g030200, OsKitaake03g207200, OsKitaake07g231100, OsKitaake06g224800, OsKitaake03g065200, OsKitaake02g073901

Identifier: 18.4.1.5
Parent bin: Protein modification > phosphorylation > TKL protein kinase superfamily
